Organism: Carpinus fangiana
Source: MapMan bin assignment (PLAZA 5.0)

Genes assigned to this bin (17):
Cfa000575, Cfa007493, Cfa008627, Cfa008899, Cfa009902, Cfa009942, Cfa012137, Cfa013485, Cfa013980, Cfa014334, Cfa014706, Cfa014710, Cfa018594, Cfa019595, Cfa019597, Cfa019599, Cfa019988

MapMan bin: Phytohormone action > signalling peptides > NCRP (non-cysteine-rich-peptide) category > CLE-peptide activity > CLE-precursor polypeptide
Identifier: 11.10.1.10.1
Parent bin: Phytohormone action > signalling peptides > NCRP (non-cysteine-rich-peptide) category > CLE-peptide activity
